Organism: Cricetibacter osteomyelitidis. Proteins placed by automatic annotation (unreviewed entries).

Sub-pathway: dimethylallyl diphosphate from (2E)-4-hydroxy-3-methylbutenyl diphosphate
Step 1 of 1: 4-hydroxy-3-methylbut-2-enyl diphosphate reductase (EC 1.17.7.4). Genes: ispH (EDC44_1322, A0A4R2T8P2)
  dimethylallyl diphosphate + 2 oxidized [2Fe-2S]-[ferredoxin] + H2O = (2E)-4-hydroxy-3-methylbut-2-enyl diphosphate + 2 reduced [2Fe-2S]-[ferredoxin] + 2 H(+) [RHEA:24825]
  isopentenyl diphosphate + 2 oxidized [2Fe-2S]-[ferredoxin] + H2O = (2E)-4-hydroxy-3-methylbut-2-enyl diphosphate + 2 reduced [2Fe-2S]-[ferredoxin] + 2 H(+) [RHEA:24488]

Pathway: dimethylallyl diphosphate biosynthesis (isoprenoid biosynthesis) in Cricetibacter osteomyelitidis.
